Renin (Ren1, UniProt Q63497)

Organism: Rattus norvegicus
EC: 3.4.23.15

Function:
Renin is a highly specific endopeptidase, whose only known function is to generate angiotensin I from angiotensinogen in the plasma, initiating a cascade of reactions that produce an elevation of blood pressure and increased sodium retention by the kidney.

Reactions catalysed:
Angiotensinogen => Angiotensin I